Propanoyl-CoA degradation in Limimaricola hongkongensis DSM 17492

Class: Metabolic intermediate metabolism. Proteins placed by automatic annotation (unreviewed entries).

Sub-pathway: succinyl-CoA from propanoyl-CoA
Step 1 of 3: propionyl-CoA carboxylase (EC 6.4.1.3). Genes: Lokhon_02544 (A0A017H9A2)
  propanoyl-CoA + hydrogencarbonate + ATP = (S)-methylmalonyl-CoA + ADP + phosphate + H(+) [RHEA:23720]
